Chromatin organisation > nucleosome remodeling > other chromatin remodeling activities > SSO1653-like group
Lupinus albus, MapMan bin assignment (PLAZA 5.0)

Identifier: 12.4.8.2
Parent bin: Chromatin organisation > nucleosome remodeling > other chromatin remodeling activities
Child terms with annotated genes: Chromatin organisation > nucleosome remodeling > other chromatin remodeling activities > SSO1653-like group > chromatin remodeling factor (SHPRH) (2); Chromatin organisation > nucleosome remodeling > other chromatin remodeling activities > SSO1653-like group > chromatin remodeling factor (Mot1) (1); Chromatin organisation > nucleosome remodeling > other chromatin remodeling activities > SSO1653-like group > chromatin remodeling factor (ERCC6) (3)

Chromatin organisation > nucleosome remodeling > other chromatin remodeling activities > SSO1653-like group > chromatin remodeling factor (SHPRH) (2):
Lalb_Chr04g0264091, Lalb_Chr17g0344711

Chromatin organisation > nucleosome remodeling > other chromatin remodeling activities > SSO1653-like group > chromatin remodeling factor (Mot1) (1):
- Lalb_Chr01g0000141

Chromatin organisation > nucleosome remodeling > other chromatin remodeling activities > SSO1653-like group > chromatin remodeling factor (ERCC6) (3):
Lalb_Chr01g0005161 Lalb_Chr02g0152571 Lalb_Chr12g0203051
